Regulon: Thhalv10028616m.g targets
Species: Eutrema salsugineum
Database: PlantRegMap
Method: promoter motif matches that lie in conserved elements or pass the FunTFBS conservation filter

Targets with a functional binding site (FunTFBS) (74):
Thhalv10000019m.g, Thhalv10000936m.g, Thhalv10001320m.g, Thhalv10001548m.g, Thhalv10001575m.g, Thhalv10002140m.g, Thhalv10002529m.g, Thhalv10003642m.g, Thhalv10004040m.g, Thhalv10004061m.g, Thhalv10004329m.g, Thhalv10004375m.g, Thhalv10004521m.g, Thhalv10004637m.g, Thhalv10004698m.g, Thhalv10005769m.g, Thhalv10005900m.g, Thhalv10006551m.g, Thhalv10006928m.g, Thhalv10007025m.g, Thhalv10007057m.g, Thhalv10007970m.g, Thhalv10008119m.g, Thhalv10008165m.g, Thhalv10008459m.g,
Thhalv10008492m.g, Thhalv10008736m.g, Thhalv10008899m.g, Thhalv10009263m.g, Thhalv10009428m.g, Thhalv10010244m.g, Thhalv10010689m.g, Thhalv10011428m.g, Thhalv10012580m.g, Thhalv10012742m.g, Thhalv10012879m.g, Thhalv10013463m.g, Thhalv10013906m.g, Thhalv10013935m.g, Thhalv10014669m.g, Thhalv10014903m.g, Thhalv10015155m.g, Thhalv10015250m.g, Thhalv10015381m.g, Thhalv10015412m.g, Thhalv10015473m.g, Thhalv10016319m.g, Thhalv10016381m.g, Thhalv10017310m.g, Thhalv10017882m.g,
Thhalv10017910m.g, Thhalv10017974m.g, Thhalv10018266m.g, Thhalv10018399m.g, Thhalv10018551m.g, Thhalv10018922m.g, Thhalv10019029m.g, Thhalv10020137m.g, Thhalv10020211m.g, Thhalv10020324m.g, Thhalv10020400m.g, Thhalv10020555m.g, Thhalv10020690m.g, Thhalv10020821m.g, Thhalv10020862m.g, Thhalv10021157m.g, Thhalv10021378m.g, Thhalv10021487m.g, Thhalv10023088m.g, Thhalv10024295m.g, Thhalv10024632m.g, Thhalv10025156m.g, Thhalv10027594m.g, Thhalv10027776m.g

Targets with a motif in a conserved element (149):
Thhalv10000297m.g, Thhalv10001004m.g, Thhalv10001230m.g, Thhalv10001452m.g, Thhalv10001593m.g, Thhalv10001599m.g, Thhalv10001698m.g, Thhalv10001944m.g, Thhalv10002154m.g, Thhalv10002464m.g, Thhalv10002675m.g, Thhalv10002855m.g, Thhalv10002904m.g, Thhalv10002991m.g, Thhalv10003724m.g, Thhalv10003779m.g, Thhalv10004086m.g, Thhalv10004505m.g, Thhalv10004576m.g, Thhalv10004621m.g, Thhalv10004850m.g, Thhalv10004864m.g, Thhalv10005029m.g, Thhalv10005208m.g, Thhalv10005374m.g,
Thhalv10005423m.g, Thhalv10005552m.g, Thhalv10005678m.g, Thhalv10005682m.g, Thhalv10005956m.g, Thhalv10006059m.g, Thhalv10006100m.g, Thhalv10006266m.g, Thhalv10006519m.g, Thhalv10006661m.g, Thhalv10007004m.g, Thhalv10007059m.g, Thhalv10007148m.g, Thhalv10007551m.g, Thhalv10007636m.g, Thhalv10007696m.g, Thhalv10007839m.g, Thhalv10007904m.g, Thhalv10008195m.g, Thhalv10008465m.g, Thhalv10008858m.g, Thhalv10009060m.g, Thhalv10010002m.g, Thhalv10010038m.g, Thhalv10010111m.g,
Thhalv10010308m.g, Thhalv10010342m.g, Thhalv10010438m.g, Thhalv10010439m.g, Thhalv10010471m.g, Thhalv10010698m.g, Thhalv10011223m.g, Thhalv10011228m.g, Thhalv10011309m.g, Thhalv10011396m.g, Thhalv10012158m.g, Thhalv10012182m.g, Thhalv10012545m.g, Thhalv10012838m.g, Thhalv10012858m.g, Thhalv10013668m.g, Thhalv10013713m.g, Thhalv10013737m.g, Thhalv10013846m.g, Thhalv10013963m.g, Thhalv10014209m.g, Thhalv10014282m.g, Thhalv10014547m.g, Thhalv10015160m.g, Thhalv10015344m.g,
Thhalv10015494m.g, Thhalv10015959m.g, Thhalv10015987m.g, Thhalv10016030m.g, Thhalv10016035m.g, Thhalv10016410m.g, Thhalv10016472m.g, Thhalv10016586m.g, Thhalv10016604m.g, Thhalv10016783m.g, Thhalv10016848m.g, Thhalv10016957m.g, Thhalv10017138m.g, Thhalv10017264m.g, Thhalv10017681m.g, Thhalv10017726m.g, Thhalv10017752m.g, Thhalv10017780m.g, Thhalv10017929m.g, Thhalv10018044m.g, Thhalv10018824m.g, Thhalv10018992m.g, Thhalv10018998m.g, Thhalv10019432m.g, Thhalv10019848m.g,
Thhalv10020272m.g, Thhalv10020348m.g, Thhalv10021243m.g, Thhalv10021316m.g, Thhalv10021323m.g, Thhalv10021520m.g, Thhalv10021666m.g, Thhalv10021726m.g, Thhalv10021748m.g, Thhalv10021924m.g, Thhalv10022241m.g, Thhalv10022265m.g, Thhalv10022530m.g, Thhalv10022648m.g, Thhalv10022684m.g, Thhalv10022709m.g, Thhalv10022712m.g, Thhalv10023300m.g, Thhalv10023363m.g, Thhalv10023373m.g, Thhalv10023530m.g, Thhalv10023665m.g, Thhalv10023809m.g, Thhalv10024360m.g, Thhalv10024457m.g,
Thhalv10024481m.g, Thhalv10024603m.g, Thhalv10024611m.g, Thhalv10024874m.g, Thhalv10024967m.g, Thhalv10024993m.g, Thhalv10025157m.g, Thhalv10025480m.g, Thhalv10025838m.g, Thhalv10025853m.g, Thhalv10025860m.g, Thhalv10026035m.g, Thhalv10026152m.g, Thhalv10026244m.g, Thhalv10026325m.g, Thhalv10026440m.g, Thhalv10027073m.g, Thhalv10027256m.g, Thhalv10027398m.g, Thhalv10027420m.g, Thhalv10027673m.g, Thhalv10028604m.g, Thhalv10028823m.g, Thhalv10028939m.g
